KBase model GCF_000017225.1: Biotin metabolism
Organism: Methanococcus maripaludis C7
4 reactions and 4 genes.
The model file names no subsystems; reactions are grouped by the subsystem or pathway that their identifiers have in BiGG, VMH, KEGG or MetaCyc, so a group may be only a fragment of its pathway.

1. 6-Carboxyhyxanoate:CoA ligase (AMP-forming) (rxn02296_c0), EC 6.2.1.14
   ATP + CoA + Pimelate => PPi + AMP + H+ + Pimeloyl-CoA  (cytosol)
   Genes: MMARC7_RS04185
   KEGG R03209

2. 6-Carboxyhexanoyl-CoA:L-alanine C-carboxyhexanoyltransferase (decarboxylating) (rxn02297_c0), EC 2.3.1.47
   L-Alanine + H+ + Pimeloyl-CoA => CoA + CO2 + 8-Amino-7-oxononanoate  (cytosol)
   Genes: MMARC7_RS04180
   KEGG R03210

3. S-Adenosyl-L-methionine:8-amino-7-oxononanoate aminotransferase (rxn02312_c0), EC 2.6.1.62
   S-Adenosyl-L-methionine + 8-Amino-7-oxononanoate <=> 7-8-Diaminononanoate + S-Adenosyl-4-methylthio-2-oxobutanoate  (cytosol)
   Genes: MMARC7_RS00560
   KEGG R03231

4. 7,8-Diaminononanoate:carbon-dioxide cyclo-ligase (rxn02277_c0), EC 6.3.3.3
   ATP + CO2 + 7-8-Diaminononanoate => ADP + Phosphate + 3 H+ + Dethiobiotin  (cytosol)
   Genes: MMARC7_RS04175
   KEGG R03182

Genes: MMARC7_RS00560, MMARC7_RS04185, MMARC7_RS04175, MMARC7_RS04180